Regulon: Tp57577_TGAC_v2_gene33722 targets
Species: Trifolium pratense
Database: PlantRegMap
Method: promoter motif matches that lie in conserved elements or pass the FunTFBS conservation filter

Targets with a functional binding site (FunTFBS) (20):
Tp57577_TGAC_v2_gene11766, Tp57577_TGAC_v2_gene16779, Tp57577_TGAC_v2_gene2060, Tp57577_TGAC_v2_gene21471, Tp57577_TGAC_v2_gene21609, Tp57577_TGAC_v2_gene2300, Tp57577_TGAC_v2_gene23493, Tp57577_TGAC_v2_gene2376, Tp57577_TGAC_v2_gene27504, Tp57577_TGAC_v2_gene30739, Tp57577_TGAC_v2_gene31047, Tp57577_TGAC_v2_gene33215, Tp57577_TGAC_v2_gene3342, Tp57577_TGAC_v2_gene37378, Tp57577_TGAC_v2_gene39015, Tp57577_TGAC_v2_gene39243, Tp57577_TGAC_v2_gene4255, Tp57577_TGAC_v2_gene6193, Tp57577_TGAC_v2_gene8141, Tp57577_TGAC_v2_gene9503

Targets with a motif in a conserved element (198):
Tp57577_TGAC_v2_gene4622, Tp57577_TGAC_v2_gene23137, Tp57577_TGAC_v2_gene19407, Tp57577_TGAC_v2_gene3141, Tp57577_TGAC_v2_gene36901, Tp57577_TGAC_v2_gene2019, Tp57577_TGAC_v2_gene6263, Tp57577_TGAC_v2_gene14003, Tp57577_TGAC_v2_gene36677, Tp57577_TGAC_v2_gene35012, Tp57577_TGAC_v2_gene32200, Tp57577_TGAC_v2_gene17303, Tp57577_TGAC_v2_gene19838, Tp57577_TGAC_v2_gene28618, Tp57577_TGAC_v2_gene4717, Tp57577_TGAC_v2_gene20030, Tp57577_TGAC_v2_gene11346, Tp57577_TGAC_v2_gene11969, Tp57577_TGAC_v2_gene39001, Tp57577_TGAC_v2_gene13064, Tp57577_TGAC_v2_gene9604, Tp57577_TGAC_v2_gene18398, Tp57577_TGAC_v2_gene16124, Tp57577_TGAC_v2_gene23845, Tp57577_TGAC_v2_gene18706,
Tp57577_TGAC_v2_gene4706, Tp57577_TGAC_v2_gene8592, Tp57577_TGAC_v2_gene38765, Tp57577_TGAC_v2_gene13978, Tp57577_TGAC_v2_gene32187, Tp57577_TGAC_v2_gene37230, Tp57577_TGAC_v2_gene13690, Tp57577_TGAC_v2_gene12479, Tp57577_TGAC_v2_gene8766, Tp57577_TGAC_v2_gene28963, Tp57577_TGAC_v2_gene37578, Tp57577_TGAC_v2_gene29340, Tp57577_TGAC_v2_gene9816, Tp57577_TGAC_v2_gene27807, Tp57577_TGAC_v2_gene3628, Tp57577_TGAC_v2_gene33379, Tp57577_TGAC_v2_gene6844, Tp57577_TGAC_v2_gene32179, Tp57577_TGAC_v2_gene16733, Tp57577_TGAC_v2_gene10251, Tp57577_TGAC_v2_gene38781, Tp57577_TGAC_v2_gene16226, Tp57577_TGAC_v2_gene9199, Tp57577_TGAC_v2_gene12240, Tp57577_TGAC_v2_gene26072,
Tp57577_TGAC_v2_gene4840, Tp57577_TGAC_v2_gene18141, Tp57577_TGAC_v2_gene28916, Tp57577_TGAC_v2_gene10218, Tp57577_TGAC_v2_gene23519, Tp57577_TGAC_v2_gene23114, Tp57577_TGAC_v2_gene29692, Tp57577_TGAC_v2_gene31052, Tp57577_TGAC_v2_gene31531, Tp57577_TGAC_v2_gene30709, Tp57577_TGAC_v2_gene29761, Tp57577_TGAC_v2_gene8587, Tp57577_TGAC_v2_gene5975, Tp57577_TGAC_v2_gene13150, Tp57577_TGAC_v2_gene5678, Tp57577_TGAC_v2_gene18015, Tp57577_TGAC_v2_gene8339, Tp57577_TGAC_v2_gene22870, Tp57577_TGAC_v2_gene37048, Tp57577_TGAC_v2_gene27120, Tp57577_TGAC_v2_gene12840, Tp57577_TGAC_v2_gene38824, Tp57577_TGAC_v2_gene33022, Tp57577_TGAC_v2_gene2654, Tp57577_TGAC_v2_gene30919,
Tp57577_TGAC_v2_gene24092, Tp57577_TGAC_v2_gene27950, Tp57577_TGAC_v2_gene21166, Tp57577_TGAC_v2_gene36975, Tp57577_TGAC_v2_gene18724, Tp57577_TGAC_v2_gene15366, Tp57577_TGAC_v2_gene24855, Tp57577_TGAC_v2_gene26185, Tp57577_TGAC_v2_gene33756, Tp57577_TGAC_v2_gene38827, Tp57577_TGAC_v2_gene20619, Tp57577_TGAC_v2_gene4874, Tp57577_TGAC_v2_gene23201, Tp57577_TGAC_v2_gene9365, Tp57577_TGAC_v2_gene4872, Tp57577_TGAC_v2_gene37997, Tp57577_TGAC_v2_gene25071, Tp57577_TGAC_v2_gene1714, Tp57577_TGAC_v2_gene36635, Tp57577_TGAC_v2_gene19067, Tp57577_TGAC_v2_gene3539, Tp57577_TGAC_v2_gene28615, Tp57577_TGAC_v2_gene31707, Tp57577_TGAC_v2_gene20123, Tp57577_TGAC_v2_gene8757,
Tp57577_TGAC_v2_gene4808, Tp57577_TGAC_v2_gene25430, Tp57577_TGAC_v2_gene1901, Tp57577_TGAC_v2_gene24671, Tp57577_TGAC_v2_gene12336, Tp57577_TGAC_v2_gene37563, Tp57577_TGAC_v2_gene37335, Tp57577_TGAC_v2_gene2789, Tp57577_TGAC_v2_gene30292, Tp57577_TGAC_v2_gene10747, Tp57577_TGAC_v2_gene25353, Tp57577_TGAC_v2_gene33537, Tp57577_TGAC_v2_gene5634, Tp57577_TGAC_v2_gene16259, Tp57577_TGAC_v2_gene21126, Tp57577_TGAC_v2_gene2842, Tp57577_TGAC_v2_gene24239, Tp57577_TGAC_v2_gene36558, Tp57577_TGAC_v2_gene30195, Tp57577_TGAC_v2_gene8402, Tp57577_TGAC_v2_gene19461, Tp57577_TGAC_v2_gene30349, Tp57577_TGAC_v2_gene4613, Tp57577_TGAC_v2_gene31029, Tp57577_TGAC_v2_gene5546,
Tp57577_TGAC_v2_gene32432, Tp57577_TGAC_v2_gene33504, Tp57577_TGAC_v2_gene9465, Tp57577_TGAC_v2_gene14749, Tp57577_TGAC_v2_gene37284, Tp57577_TGAC_v2_gene2396, Tp57577_TGAC_v2_gene32703, Tp57577_TGAC_v2_gene13053, Tp57577_TGAC_v2_gene1537, Tp57577_TGAC_v2_gene32922, Tp57577_TGAC_v2_gene34256, Tp57577_TGAC_v2_gene35890, Tp57577_TGAC_v2_gene33615, Tp57577_TGAC_v2_gene15660, Tp57577_TGAC_v2_gene33665, Tp57577_TGAC_v2_gene15174, Tp57577_TGAC_v2_gene8275, Tp57577_TGAC_v2_gene19415, Tp57577_TGAC_v2_gene9970, Tp57577_TGAC_v2_gene9021, Tp57577_TGAC_v2_gene10702, Tp57577_TGAC_v2_gene29157, Tp57577_TGAC_v2_gene32565, Tp57577_TGAC_v2_gene3022, Tp57577_TGAC_v2_gene5989,
Tp57577_TGAC_v2_gene20960, Tp57577_TGAC_v2_gene12378, Tp57577_TGAC_v2_gene17904, Tp57577_TGAC_v2_gene32757, Tp57577_TGAC_v2_gene23390, Tp57577_TGAC_v2_gene19218, Tp57577_TGAC_v2_gene7783, Tp57577_TGAC_v2_gene34024, Tp57577_TGAC_v2_gene33391, Tp57577_TGAC_v2_gene2787, Tp57577_TGAC_v2_gene27945, Tp57577_TGAC_v2_gene19520, Tp57577_TGAC_v2_gene37585, Tp57577_TGAC_v2_gene27953, Tp57577_TGAC_v2_gene37888, Tp57577_TGAC_v2_gene35727, Tp57577_TGAC_v2_gene15946, Tp57577_TGAC_v2_gene6879, Tp57577_TGAC_v2_gene35529, Tp57577_TGAC_v2_gene28417, Tp57577_TGAC_v2_gene23956, Tp57577_TGAC_v2_gene9464, Tp57577_TGAC_v2_gene12381, Tp57577_TGAC_v2_gene17232, Tp57577_TGAC_v2_gene19238,
Tp57577_TGAC_v2_gene10480, Tp57577_TGAC_v2_gene15124, Tp57577_TGAC_v2_gene21580, Tp57577_TGAC_v2_gene9089, Tp57577_TGAC_v2_gene10722, Tp57577_TGAC_v2_gene13960, Tp57577_TGAC_v2_gene35035, Tp57577_TGAC_v2_gene10466, Tp57577_TGAC_v2_gene11292, Tp57577_TGAC_v2_gene8341, Tp57577_TGAC_v2_gene36804, Tp57577_TGAC_v2_gene10064, Tp57577_TGAC_v2_gene12742, Tp57577_TGAC_v2_gene20086, Tp57577_TGAC_v2_gene39238, Tp57577_TGAC_v2_gene28209, Tp57577_TGAC_v2_gene20166, Tp57577_TGAC_v2_gene13913, Tp57577_TGAC_v2_gene16267, Tp57577_TGAC_v2_gene17521, Tp57577_TGAC_v2_gene28701, Tp57577_TGAC_v2_gene26054, Tp57577_TGAC_v2_gene10345
